Pathway: Bacterial secretion system - Petrotoga mobilis
KEGG pathway pmo03070
Organism: Petrotoga mobilis (Prokaryotes > Bacteria > Thermotogota > Petrotoga)
Genes are placed on KEGG's reference pathway by orthology. The organism may not use every step.
Class: Environmental Information Processing > Membrane transport

Genes
- Pmob_1116: protein-export membrane protein SecD [K03072]
- Pmob_1115: protein-export membrane protein SecF [K03074]
- Pmob_0361: preprotein translocase, SecE subunit [K03073]
- Pmob_0059: preprotein translocase, SecG subunit [K03075]
- Pmob_0770: preprotein translocase, SecY subunit [K03076]
- Pmob_1117: preprotein translocase, YajC subunit [K03210]
- Pmob_0606: 60 kDa inner membrane insertion protein [K03217]
- Pmob_0863: preprotein translocase, SecA subunit [K03070; EC 7.4.2.8]
- Pmob_1714: signal recognition particle-docking protein FtsY [K03110]
- Pmob_0319: signal recognition particle protein [K03106; EC 3.6.5.4]
